One subsystem of EMBL GEMs Granulosicoccus antarcticus IMCC3135, a genome-scale metabolic model of Granulosicoccus antarcticus IMCC3135: 81 reactions and 138 genes.
The model file names no subsystems; reactions are grouped by the subsystem or pathway that their identifiers have in BiGG, VMH, KEGG or MetaCyc, so a group may be only a fragment of its pathway.

- H+ [extracellular space] + 2-Phosphoglycolate [extracellular space] ⇌ 2-Phosphoglycolate [cytosol] + H+ [cytosol]. 2 Phosphoglycolate transport inout via proton symport, no gene assigned.
- 3'-AMP [extracellular space] + H+ [extracellular space] ⇌ H+ [cytosol] + 3'-AMP [cytosol]. 3  AMP transport inout via proton symport, no gene assigned.
- 3'-cmp [extracellular space] + H+ [extracellular space] ⇌ H+ [cytosol] + 3'-cmp [cytosol]. 3  CMP transport in via proton symport, no gene assigned.
- 3'-GMP [extracellular space] + H+ [extracellular space] ⇌ H+ [cytosol] + 3'-GMP [cytosol]. Guanosine 3  phsophate transport inout via proton symport, no gene assigned.
- 3'-UMP [extracellular space] + H+ [extracellular space] ⇌ H+ [cytosol] + 3'-UMP [cytosol]. 3  UMP transport in via proton symport, no gene assigned.
- ATP [cytosol] + H2O [cytosol] + L-Alanine [extracellular space] → ADP [cytosol] + L-Alanine [cytosol] + H+ [cytosol] + Phosphate [cytosol]. L-alanine transport via ABC system, encoded by WP_088917943.1 and WP_088918866.1 and WP_088919499.1 and WP_088919504.1 and WP_088921705.1.
- ATP [cytosol] + H2O [cytosol] + L-Arabinose [extracellular space] → ADP [cytosol] + L-Arabinose [cytosol] + H+ [cytosol] + Phosphate [cytosol]. L-arabinose transport via ABC system (EC 3.6.3.17), encoded by WP_088916990.1 and WP_088917986.1 and WP_088920402.1.
- L-Arabinose [extracellular space] + H+ [extracellular space] ⇌ L-Arabinose [cytosol] + H+ [cytosol]. L-arabinose transport via proton symport, no gene assigned.
- L-Aspartate [extracellular space] + H+ [extracellular space] ⇌ L-Aspartate [cytosol] + H+ [cytosol]. L aspartate reversible transport via proton symport, encoded by WP_088920913.1.
- Beta-Alanine [extracellular space] + H+ [extracellular space] → Beta-Alanine [cytosol] + H+ [cytosol]. Beta Alanine transport in via proton symport, encoded by WP_088918394.1.
- Citrate [extracellular space] + H+ [extracellular space] + Nickel [extracellular space] → Citrate [cytosol] + H+ [cytosol] + Nickel [cytosol]. Citrate transport in via Ni complex, no gene assigned.
- Co2+ [cytosol] ⇌ Co2+ [extracellular space]. Cobalt (Co+2) transport via diffusion (extracellular to cytoplasm), encoded by WP_088915724.1.
- H+ [extracellular space] + Diacetyl [cytosol] → H+ [cytosol] + Diacetyl [extracellular space]. Diacetyl transport out via proton antiport, no gene assigned.
- D-Alanine [extracellular space] + H+ [extracellular space] ⇌ D-Alanine [cytosol] + H+ [cytosol]. D-alanine transport via proton symport, encoded by WP_088916721.1.
- H+ [extracellular space] + Dextrin [extracellular space] → H+ [cytosol] + Dextrin [cytosol]. Dextrin transport in via proton symport, no gene assigned.
- ATP [cytosol] + H2O [cytosol] + Cys-Gly [extracellular space] → ADP [cytosol] + Cys-Gly [cytosol] + H+ [cytosol] + Phosphate [cytosol]. Dipeptide transport via ABC system  cgly, encoded by WP_088917520.1 and WP_088919271.1 and WP_088920972.1 and WP_088921176.1.
- 1-deoxy-D-xylulose [extracellular space] ⇌ 1-deoxy-D-xylulose [periplasm]. 1-deoxy-d-xyluose transport, encoded by WP_088916320.1.
- ATP [cytosol] + H2O [cytosol] + Fe2+ [extracellular space] → ADP [cytosol] + Fe2+ [cytosol] + H+ [cytosol] + Phosphate [cytosol]. Iron (II) transport via ABC system, encoded by WP_088917571.1 or WP_088919095.1 or WP_088920035.1 or (WP_088918762.1 and WP_088922021.1).
- ATP [cytosol] + H2O [cytosol] + Fe3+ [extracellular space] → ADP [cytosol] + Fe3+ [cytosol] + H+ [cytosol] + Phosphate [cytosol]. Iron (III) transport via ABC system (EC 3.6.3.30), encoded by (WP_088918762.1 and WP_088922021.1) or (WP_088916443.1 and WP_088916444.1 and WP_088919759.1) or (WP_088916443.1 and WP_088916444.1 and WP_088921668.1) or (WP_088916444.1 and WP_088919759.1 and WP_088919760.1) or (WP_088916444.1 and WP_088919759.1 and WP_088921597.1) or (WP_088916444.1 and WP_088919760.1 and WP_088921668.1) or (WP_088916444.1 and WP_088921597.1 and WP_088921668.1).
- ATP [cytosol] + H2O [cytosol] + 2 Citrate [extracellular space] + Fe3+ [extracellular space] → ADP [cytosol] + 2 Citrate [cytosol] + Fe3+ [cytosol] + H+ [cytosol] + Phosphate [cytosol]. Iron  III  dicitrate transport via ABC system, encoded by WP_088916306.1.
- Phosphoenolpyruvate [cytosol] + D-Fructose [extracellular space] → D-Fructose 1-phosphate [cytosol] + Pyruvate [cytosol]. D-fructose transport via PEP:Pyr PTS, encoded by WP_088920762.1 or (WP_088920762.1 and WP_088920765.1 and WP_088920766.1).
- ATP [cytosol] + H2O [cytosol] + D-Galactose [extracellular space] → ADP [cytosol] + D-Galactose [cytosol] + H+ [cytosol] + Phosphate [cytosol]. D-galactose transport via ABC system (EC 3.6.3.17), encoded by WP_088918507.1 and WP_088919410.1 and WP_088919411.1.
- H+ [extracellular space] + D Galactarate [extracellular space] → H+ [cytosol] + D Galactarate [cytosol]. Galactarate transport in via proton symport, no gene assigned.
- ATP [cytosol] + H2O [cytosol] + D-Glucose [extracellular space] → ADP [cytosol] + D-Glucose [cytosol] + H+ [cytosol] + Phosphate [cytosol]. D-glucose transport via ABC system (EC 3.6.3.17), encoded by WP_088916992.1 and WP_088919376.1 and WP_088921720.1.
- ATP [cytosol] + H2O [cytosol] + L-Glutamine [extracellular space] → ADP [cytosol] + L-Glutamine [cytosol] + H+ [cytosol] + Phosphate [cytosol]. L-glutamine transport via ABC system (EC 3.6.3.21), encoded by WP_088919415.1 and WP_088921034.1 and WP_088921745.1.
- ATP [cytosol] + H2O [cytosol] + L-Glutamate [extracellular space] → ADP [cytosol] + L-Glutamate [cytosol] + H+ [cytosol] + Phosphate [cytosol]. L-glutamate transport via ABC system (EC 3.6.3.21), encoded by WP_088919415.1 and WP_088919867.1.
- L-Glutamate [extracellular space] + H+ [extracellular space] ⇌ L-Glutamate [cytosol] + H+ [cytosol]. L glutamate transport via proton symport  reversible, encoded by WP_088920913.1.
- ATP [cytosol] + H2O [cytosol] + Beta-1,3/1,4-glucan (Barley, n=6, Glc beta1->3,4 Glc) [extracellular space] → ADP [cytosol] + H+ [cytosol] + Phosphate [cytosol] + Beta-1,3/1,4-glucan (Barley, n=6, Glc beta1->3,4 Glc) [cytosol]. Glucan transport via ATP transporter, no gene assigned.
- ATP [cytosol] + H2O [cytosol] + Beta-1,3/1,4-glucan (Barley, n=4, Glc beta1->3,4 Glc) [extracellular space] → ADP [cytosol] + H+ [cytosol] + Phosphate [cytosol] + Beta-1,3/1,4-glucan (Barley, n=4, Glc beta1->3,4 Glc) [cytosol]. Glucan transport via ATP transporter, no gene assigned.
- ATP [cytosol] + H2O [cytosol] + Glycine [periplasm] → ADP [cytosol] + Glycine [cytosol] + H+ [cytosol] + Phosphate [cytosol]. Glycine transport via ABC system, encoded by WP_088917150.1 and WP_088917151.1 and WP_088917152.1 and WP_088917153.1.
- Glycine betaine [extracellular space] + H+ [extracellular space] ⇌ Glycine betaine [cytosol] + H+ [cytosol]. Glycine betaine transport via proton symport, reversible, encoded by WP_088917510.1 or WP_088918779.1 or WP_088920970.1.
- ATP [cytosol] + H2O [cytosol] + Glycerol 3-phosphate [extracellular space] → ADP [cytosol] + Glycerol 3-phosphate [cytosol] + H+ [cytosol] + Phosphate [cytosol]. Sn-Glycerol 3-phosphate transport via ABC system (EC 3.6.3.20), encoded by (WP_088917987.1 and WP_088921667.1 and WP_088922098.1) or (WP_088917966.1 and WP_088917967.1 and WP_088919441.1 and WP_088921824.1).
- H+ [periplasm] + Hexadecanoate (n-C16:0) [periplasm] → H+ [cytosol] + Hexadecanoate (n-C16:0) [cytosol]. Hexadecanoate transport via proton symport, encoded by WP_088919740.1.
- ATP [cytosol] + H2O [cytosol] + Hexanesulfonate [extracellular space] → ADP [cytosol] + H+ [cytosol] + Phosphate [cytosol] + Hexanesulfonate [cytosol]. Hexanesulfonate transport via ABC system, no gene assigned.
- ATP [cytosol] + H2O [cytosol] + L-Isoleucine [extracellular space] → ADP [cytosol] + H+ [cytosol] + L-Isoleucine [cytosol] + Phosphate [cytosol]. L-isoleucine transport via ABC system, encoded by WP_088917943.1 and WP_088918866.1 and WP_088919499.1 and WP_088919504.1 and WP_088921705.1.
- ATP [cytosol] + H2O [cytosol] + Myo-Inositol [extracellular space] → ADP [cytosol] + H+ [cytosol] + Myo-Inositol [cytosol] + Phosphate [cytosol]. Inositol transport in via ABC transport, encoded by WP_088918593.1 and WP_088918594.1 and WP_088918595.1 and WP_088918596.1.
- ATP [cytosol] + H2O [cytosol] + Lactose [extracellular space] → ADP [cytosol] + H+ [cytosol] + Lactose [cytosol] + Phosphate [cytosol]. Lactose transport via ABC system (import), encoded by WP_088915936.1 and WP_088918703.1 and WP_088921949.1.
- ATP [cytosol] + H2O [cytosol] + L-Leucine [extracellular space] → ADP [cytosol] + H+ [cytosol] + L-Leucine [cytosol] + Phosphate [cytosol]. L-leucine transport via ABC system, encoded by (WP_088916813.1 and WP_088917945.1 and WP_088918148.1 and WP_088920340.1 and WP_088921705.1) or (WP_088917943.1 and WP_088918866.1 and WP_088919499.1 and WP_088919504.1 and WP_088921705.1).
- ATP [cytosol] + H2O [cytosol] + Laminaribiose [extracellular space] → ADP [cytosol] + H+ [cytosol] + Phosphate [cytosol] + Laminaribiose [cytosol]. Laminoribiose transport via ABC-transporter, no gene assigned.
- L-Lysine [cytosol] + H+ [extracellular space] → H+ [cytosol] + L-Lysine [extracellular space]. L lysine transport out via proton antiport reversible, encoded by WP_088918518.1.
- L-Lactate [cytosol] + Sodium [cytosol] + 2 H+ [extracellular space] + L-Malate [extracellular space] → 2 H+ [cytosol] + L-Malate [cytosol] + L-Lactate [extracellular space] + Sodium [extracellular space]. Malate HNa lactate antiporter, encoded by WP_088918771.1.
- ATP [cytosol] + H2O [cytosol] + Maltose [extracellular space] → ADP [cytosol] + H+ [cytosol] + Maltose [cytosol] + Phosphate [cytosol]. Maltose transport via ABC system (EC 3.6.3.19), encoded by WP_088916992.1 and WP_088919376.1 and WP_088921720.1.
- ATP [cytosol] + H2O [cytosol] + Maltoheptaose [extracellular space] → ADP [cytosol] + H+ [cytosol] + Maltoheptaose [cytosol] + Phosphate [cytosol]. MALTHPabc, encoded by WP_088916992.1 and WP_088919376.1 and WP_088921720.1.
- Phosphoenolpyruvate [cytosol] + D-Mannose [extracellular space] → D-Mannose 6-phosphate [cytosol] + Pyruvate [cytosol]. D-mannose transport via PEP:Pyr PTS, encoded by WP_088920762.1 or (WP_088920762.1 and WP_088920765.1 and WP_088920766.1).
- ATP [cytosol] + H2O [cytosol] + Mannotetraose [extracellular space] → ADP [cytosol] + H+ [cytosol] + Phosphate [cytosol] + Mannotetraose [cytosol]. Mannotetraose transport via ABC transporter, no gene assigned.
- Magnesium [extracellular space] → Magnesium [cytosol]. Magnesium transport in/out via permease (no H+), encoded by WP_088915724.1 or WP_088920767.1.
- H+ [extracellular space] + Mn2+ [extracellular space] → H+ [cytosol] + Mn2+ [cytosol]. Manganese transport in via proton symport, encoded by WP_088918774.1.
- ATP [cytosol] + H2O [cytosol] + Molybdate [extracellular space] → ADP [cytosol] + H+ [cytosol] + Molybdate [cytosol] + Phosphate [cytosol]. Molybdate transport via ABC system (EC 3.6.3.29), encoded by (WP_088917862.1 and WP_088917863.1 and WP_088917864.1 and WP_088918047.1) or (WP_088917863.1 and WP_088917864.1 and WP_088918047.1 and WP_088921173.1).
- 4 H+ [cytosol] + Sodium [cytosol] + NADH [cytosol] + Ubiquinone-8 [cytosol] → NAD+ [cytosol] + Ubiquinol-8 [cytosol] + 3 H+ [periplasm] + Sodium [periplasm]. NADH: quinone oxidoreductas, NQR-type, encoded by WP_088918986.1 and WP_088918987.1 and WP_088918988.1 and WP_088918989.1 and WP_088921929.1 and WP_088921930.1.
- Sodium [cytosol] + 2 H+ [extracellular space] → 2 H+ [cytosol] + Sodium [extracellular space]. Sodium proton antiporter (H:NA is 2), encoded by WP_088920659.1.
- H+ [periplasm] + Ammonium [periplasm] → H+ [cytosol] + Ammonium [cytosol]. Ammonia ireversible transport (periplasm), encoded by WP_088921157.1.
- Nitrite [cytosol] + Nitrate [extracellular space] → Nitrate [cytosol] + Nitrite [extracellular space]. Nitrate transport in via nitrite antiport, encoded by WP_088918820.1.
- H+ [periplasm] + Undecaprenyl diphosphate galactose-rhamnose-mannose-abequose-acetyl [cytosol] → H+ [cytosol] + Undecaprenyl diphosphate galactose-rhamnose-mannose-abequose-acetyl [periplasm]. O-antigen unit (O5) translocase, no gene assigned.
- Undecaprenyl diphosphate galactose-rhamnose-mannose-abequose-acetyl [periplasm] → Undecaprenyl diphosphate galactose-rhamnose-mannose-abequose-acetyl [extracellular space]. O-antigen unit (O5) translocase, no gene assigned.
- ATP [cytosol] + H2O [cytosol] + Phosphate [extracellular space] → ADP [cytosol] + H+ [cytosol] + 2 Phosphate [cytosol]. Phosphate transport via ABC system (EC 3.6.3.27), encoded by WP_088922008.1.
- 3 Sodium [extracellular space] + Phosphate [extracellular space] → 3 Sodium [cytosol] + Phosphate [cytosol]. Phosphate transport in/out via three Na+ symporter, encoded by WP_088916423.1 or WP_088918600.1.
- ATP [cytosol] + H2O [cytosol] + Putrescine [extracellular space] → ADP [cytosol] + H+ [cytosol] + Phosphate [cytosol] + Putrescine [cytosol]. Putrescine transport via ABC system (EC 3.6.3.31), encoded by (WP_088919138.1 and WP_088919139.1 and WP_088921950.1 and WP_088921951.1) or (WP_088920491.1 and WP_088920586.1 and WP_088921368.1 and WP_088921758.1).
- H+ [extracellular space] + Raffinose [extracellular space] → H+ [cytosol] + Raffinose [cytosol]. Raffinose transport in via proton symport, no gene assigned.
- ATP [cytosol] + H2O [cytosol] + L-Rhamnose [extracellular space] → ADP [cytosol] + H+ [cytosol] + Phosphate [cytosol] + L-Rhamnose [cytosol]. L-rhamnose transport (ATP-dependent), encoded by WP_088919154.1 and WP_088919156.1 and WP_088920792.1 and WP_088920794.1 and WP_088921954.1.
- 3 H+ [cytosol] + NAD+ [cytosol] + Ferredoxin (reduced form 4:2) [cytosol] → NADH [cytosol] + 2 H+ [extracellular space] + Ferredoxin (oxidized form 4:2) [cytosol]. Ferredoxin:NAD oxidoreductase ( 2 protons traslocation), encoded by WP_088915969.1 and WP_088915970.1 and WP_088915971.1 and WP_088915972.1 and WP_088915973.1 and WP_088915974.1.
- H+ [extracellular space] + L-Serine [extracellular space] ⇌ H+ [cytosol] + L-Serine [cytosol]. L serine reversible transport via proton symport, encoded by WP_088919875.1.
- H+ [extracellular space] + Shikimate [extracellular space] ⇌ H+ [cytosol] + Shikimate [cytosol]. SKMt2, encoded by WP_088920577.1.
- H+ [extracellular space] + Sulfate [extracellular space] → H+ [cytosol] + Sulfate [cytosol]. Sulfate transport in via proton symport, encoded by WP_088917964.1 or WP_088920381.1 or WP_088921866.1.
- ATP [cytosol] + H2O [cytosol] + Spermidine [extracellular space] → ADP [cytosol] + H+ [cytosol] + Phosphate [cytosol] + Spermidine [cytosol]. Spermidine transport via ABC system (EC 3.6.3.31), encoded by WP_088920491.1 and WP_088920586.1 and WP_088921368.1 and WP_088921758.1.
- Sulfur [extracellular space] ⇌ Sulfur [cytosol]. Sulfur diffusion, spontaneous (no gene).
- ATP [cytosol] + H2O [cytosol] + Sucrose [periplasm] → ADP [cytosol] + H+ [cytosol] + Phosphate [cytosol] + Sucrose [cytosol]. Sucrose ABC transporter (periplasm), encoded by WP_088916592.1 and WP_088916593.1 and WP_088916594.1 and WP_088919133.1.
- ATP [cytosol] + H2O [cytosol] + Sulfate [extracellular space] → ADP [cytosol] + H+ [cytosol] + Phosphate [cytosol] + Sulfate [cytosol]. Sulfate transport via ABC system (EC 3.6.3.25), encoded by WP_088918119.1 or (WP_088917862.1 and WP_088917863.1 and WP_088917864.1 and WP_088918047.1) or (WP_088917863.1 and WP_088917864.1 and WP_088918047.1 and WP_088921173.1).
- ATP [cytosol] + H2O [cytosol] + Taurine [extracellular space] → ADP [cytosol] + H+ [cytosol] + Phosphate [cytosol] + Taurine [cytosol]. Taurine transport via ABC system (EC 3.6.3.36), encoded by WP_088918881.1 and WP_088918882.1 and WP_088921921.1.
- ATP [cytosol] + H2O [cytosol] + Thiamin [extracellular space] → ADP [cytosol] + H+ [cytosol] + Phosphate [cytosol] + Thiamin [cytosol]. Thiamine transport via ABC system, encoded by WP_088921251.1 and WP_088921252.1 and WP_088922190.1.
- ATP [cytosol] + H2O [cytosol] + Trehalose [extracellular space] → ADP [cytosol] + H+ [cytosol] + Phosphate [cytosol] + Trehalose [cytosol]. Trehalose  transport via ABC system, encoded by WP_088916992.1 and WP_088919376.1 and WP_088921720.1.
- ATP [cytosol] + H2O [cytosol] + Thiosulfate [extracellular space] → ADP [cytosol] + H+ [cytosol] + Phosphate [cytosol] + Thiosulfate [cytosol]. Thiosulfate transport via ABC system (EC 3.6.3.25), encoded by WP_088918119.1 or (WP_088917862.1 and WP_088917863.1 and WP_088917864.1 and WP_088918047.1) or (WP_088917863.1 and WP_088917864.1 and WP_088918047.1 and WP_088921173.1).
- ATP [cytosol] + H2O [cytosol] + L-Valine [extracellular space] → ADP [cytosol] + H+ [cytosol] + Phosphate [cytosol] + L-Valine [cytosol]. L-valine transport via ABC system, encoded by WP_088917943.1 and WP_088918866.1 and WP_088919499.1 and WP_088919504.1 and WP_088921705.1.
- H+ [extracellular space] + Xanthine [extracellular space] → H+ [cytosol] + Xanthine [cytosol]. Xanthine transport in via proton symport, encoded by WP_088919368.1.
- ATP [cytosol] + H2O [cytosol] + Xylotriose [extracellular space] → ADP [cytosol] + H+ [cytosol] + Phosphate [cytosol] + Xylotriose [cytosol]. Xylotriose ABC transport, no gene assigned.
- ATP [cytosol] + H2O [cytosol] + D-Xylose [extracellular space] → ADP [cytosol] + H+ [cytosol] + Phosphate [cytosol] + D-Xylose [cytosol]. D-xylose transport via ABC system, encoded by (WP_088916992.1 and WP_088919376.1 and WP_088921720.1) or (WP_088918507.1 and WP_088919410.1 and WP_088921540.1) or (WP_088919425.1 and WP_088919426.1 and WP_088921099.1) or (WP_088919153.1 and WP_088919154.1 and WP_088919156.1 and WP_088920792.1 and WP_088921954.1).
- ATP [cytosol] + H2O [cytosol] + Xylan (4 backbone units, 1 glcur side chain) [extracellular space] → ADP [cytosol] + H+ [cytosol] + Phosphate [cytosol] + Xylan (4 backbone units, 1 glcur side chain) [cytosol]. Oligo-xylan ABC transport, encoded by WP_088919153.1 and WP_088919154.1 and WP_088919156.1 and WP_088920792.1 and WP_088921954.1.
- ATP [cytosol] + H2O [cytosol] + Xylobiose [extracellular space] → ADP [cytosol] + H+ [cytosol] + Phosphate [cytosol] + Xylobiose [cytosol]. Xylobiose ABC transport, no gene assigned.
- ATP [cytosol] + H2O [cytosol] + Cu2+ [extracellular space] → ADP [cytosol] + Cu2+ [cytosol] + H+ [cytosol] + Phosphate [cytosol]. Copper transport via ABC system (EC 3.6.3.4), no gene assigned.
- ATP [cytosol] + Cu2+ [cytosol] + H2O [cytosol] → ADP [cytosol] + H+ [cytosol] + Phosphate [cytosol] + Cu2+ [extracellular space]. Copper export via ATPase (EC 3.6.3.4), encoded by WP_088921579.1.
- ATP [cytosol] + H2O [cytosol] + D-Ribose [extracellular space] → ADP [cytosol] + H+ [cytosol] + Phosphate [cytosol] + D-Ribose [cytosol]. D-ribose transport via ABC system (EC 3.6.3.17), encoded by (WP_088916992.1 and WP_088919376.1 and WP_088921720.1) or (WP_088917278.1 and WP_088917279.1 and WP_088917280.1 and WP_088921761.1) or (WP_088917367.1 and WP_088918173.1 and WP_088918507.1 and WP_088921087.1).
- ATP [cytosol] + H2O [cytosol] + D-Ribose [cytosol] → ADP [cytosol] + H+ [cytosol] + Phosphate [cytosol] + D-Ribose [extracellular space]. D ribose transport out via ABC system, encoded by WP_088917367.1 and WP_088918173.1 and WP_088918507.1 and WP_088921087.1.

Genes: WP_088917943.1, WP_088918866.1, WP_088919499.1, WP_088919504.1, WP_088921705.1, WP_088916990.1, WP_088917986.1, WP_088920402.1, WP_088920913.1, WP_088918394.1, WP_088915724.1, WP_088921579.1, WP_088916721.1, WP_088917520.1, WP_088919271.1, WP_088920972.1, WP_088921176.1, WP_088916320.1, WP_088917571.1, WP_088919095.1, WP_088920035.1, WP_088918762.1, WP_088922021.1, WP_088916443.1, WP_088916444.1, WP_088919759.1, WP_088921668.1, WP_088919760.1, WP_088921597.1, WP_088916306.1, WP_088920762.1, WP_088920765.1, WP_088920766.1, WP_088918507.1, WP_088919410.1, WP_088919411.1, WP_088916992.1, WP_088919376.1, WP_088921720.1, WP_088919415.1, WP_088921034.1, WP_088921745.1, WP_088919867.1, WP_088917150.1, WP_088917151.1, WP_088917152.1, WP_088917153.1, WP_088917510.1, WP_088918779.1, WP_088920970.1, WP_088917987.1, WP_088921667.1, WP_088922098.1, WP_088917966.1, WP_088917967.1, WP_088919441.1, WP_088921824.1, WP_088919740.1, WP_088918593.1, WP_088918594.1, WP_088918595.1, WP_088918596.1, WP_088915936.1, WP_088918703.1, WP_088921949.1, WP_088916813.1, WP_088917945.1, WP_088918148.1, WP_088920340.1, WP_088918518.1, WP_088918771.1, WP_088920767.1, WP_088918774.1, WP_088917862.1, WP_088917863.1, WP_088917864.1, WP_088918047.1, WP_088921173.1, WP_088918986.1, WP_088918987.1, WP_088918988.1, WP_088918989.1, WP_088921929.1, WP_088921930.1, WP_088920659.1, WP_088921157.1, WP_088918820.1, WP_088922008.1, WP_088916423.1, WP_088918600.1, WP_088919138.1, WP_088919139.1, WP_088921950.1, WP_088921951.1, WP_088920491.1, WP_088920586.1, WP_088921368.1, WP_088921758.1, WP_088917278.1, WP_088917279.1, WP_088917280.1, WP_088921761.1, WP_088917367.1, WP_088918173.1, WP_088921087.1, WP_088919154.1, WP_088919156.1, WP_088920792.1, WP_088920794.1, WP_088921954.1, WP_088915969.1, WP_088915970.1, WP_088915971.1, WP_088915972.1, WP_088915973.1, WP_088915974.1, WP_088919875.1, WP_088920577.1, WP_088917964.1, WP_088920381.1, WP_088921866.1, WP_088916592.1, WP_088916593.1, WP_088916594.1, WP_088919133.1, WP_088918119.1, WP_088918881.1, WP_088918882.1, WP_088921921.1, WP_088921251.1, WP_088921252.1, WP_088922190.1, WP_088919368.1, WP_088921540.1, WP_088919425.1, WP_088919426.1, WP_088921099.1, WP_088919153.1

Subsystem: Transport